Organism: Cudoniella acicularis. Proteins placed by automatic annotation (unreviewed entries).

Sub-pathway: L-histidine from 5-phospho-alpha-D-ribose 1-diphosphate
Step 1 of 9: ATP phosphoribosyltransferase (EC 2.4.2.17). Genes: G7Y89_g13975 (A0A8H4R897)
  1-(5-phospho-beta-D-ribosyl)-ATP + diphosphate = 5-phospho-alpha-D-ribose 1-diphosphate + ATP [RHEA:18473]
Step 3 of 9: phosphoribosyl-AMP cyclohydrolase (EC 3.5.4.19); phosphoribosyl-ATP diphosphatase (EC 3.6.1.31); histidinol dehydrogenase (EC 1.1.1.23). Genes: G7Y89_g5791 (A0A8H4RLU6)
  1-(5-phospho-beta-D-ribosyl)-5'-AMP + H2O = 1-(5-phospho-beta-D-ribosyl)-5-[(5-phospho-beta-D-ribosylamino)methylideneamino]imidazole-4-carboxamide [RHEA:20049]
  1-(5-phospho-beta-D-ribosyl)-ATP + H2O = 1-(5-phospho-beta-D-ribosyl)-5'-AMP + diphosphate + H(+) [RHEA:22828]
  L-histidinol + 2 NAD(+) + H2O = L-histidine + 2 NADH + 3 H(+) [RHEA:20641]
Step 4 of 9: 1-(5-phosphoribosyl)-5-[(5-phosphoribosylamino)methylideneamino]imidazole-4-carboxamide isomerase (EC 5.3.1.16). Genes: G7Y89_g10651 (A0A8H4REN7)
  1-(5-phospho-beta-D-ribosyl)-5-[(5-phospho-beta-D-ribosylamino)methylideneamino]imidazole-4-carboxamide = 5-[(5-phospho-1-deoxy-D-ribulos-1-ylimino)methylamino]-1-(5-phospho-beta-D-ribosyl)imidazole-4-carboxamide [RHEA:15469]
Step 5 of 9: imidazole glycerol-phosphate synthase (EC 4.3.2.10); glutaminase (EC 3.5.1.2). Genes: G7Y89_g4445 (A0A8H4RRK5)
  5-[(5-phospho-1-deoxy-D-ribulos-1-ylimino)methylamino]-1-(5-phospho-beta-D-ribosyl)imidazole-4-carboxamide + L-glutamine = D-erythro-1-(imidazol-4-yl)glycerol 3-phosphate + 5-amino-1-(5-phospho-beta-D-ribosyl)imidazole-4-carboxamide + L-glutamate + H(+) [RHEA:24793]
  L-glutamine + H2O = L-glutamate + NH4(+) [RHEA:15889]
Step 6 of 9: imidazoleglycerol-phosphate dehydratase (EC 4.2.1.19). Genes: G7Y89_g10082 (A0A8H4RDF7)
  D-erythro-1-(imidazol-4-yl)glycerol 3-phosphate = 3-(imidazol-4-yl)-2-oxopropyl phosphate + H2O [RHEA:11040]
Step 8 of 9: histidinol-phosphatase (EC 3.1.3.15). Genes: G7Y89_g6955 (A0A8H4W2J1)
  L-histidinol phosphate + H2O = L-histidinol + phosphate [RHEA:14465]
Step 9 of 9: histidinol dehydrogenase (EC 1.1.1.23). Genes: G7Y89_g13078 (A0A8H4VWS1)
  L-histidinol + 2 NAD(+) + H2O = L-histidine + 2 NADH + 3 H(+) [RHEA:20641]

Pathway: L-histidine biosynthesis (amino-acid biosynthesis) in Cudoniella acicularis.
